Glycolysis / Gluconeogenesis in Muribaculaceae bacterium sp7 (metagenomic species pangenome msp_0608)
Subsystem of Gut microbiome atlas model msp_0608, a genome-scale metabolic model of Muribaculaceae bacterium sp7 (metagenomic species pangenome msp_0608). It holds 18 reactions.
The model file names no subsystems; reactions are grouped by the subsystem or pathway that their identifiers have in BiGG, VMH, KEGG or MetaCyc, so a group may be only a fragment of its pathway.

1. pyruvate:thiamin diphosphate acetaldehydetransferase (rxn00011), EC 1.2.4.1, 2.2.1.6, 4.1.1.1
   Pyruvate + TPP + H+ → CO2 + 2-Hydroxyethyl-ThPP  (cytosol)

2. ATP:oxaloacetate carboxy-lyase (transphosphorylating) (rxn00247), EC 4.1.1.49
   ATP + Oxaloacetate + H+ → ADP + CO2 + Phosphoenolpyruvate  (cytosol)

3. 2-Phospho-D-glycerate hydro-lyase (rxn00459), EC 4.2.1.11
   2-Phospho-D-glycerate ⇌ H2O + Phosphoenolpyruvate  (cytosol)

4. Ethanol:NAD+ oxidoreductase (rxn00543), EC 1.1.1.1, 1.1.1.71
   NAD + Ethanol ⇌ NADH + H+ + Acetaldehyde  (cytosol)

5. alpha-D-Glucose 1-phosphate 1,6-phosphomutase (rxn00704), EC 5.4.2.2, 5.4.2.5
   Glucose-1-phosphate ⇌ D-glucose-6-phosphate  (cytosol)

6. alpha-D-Glucose 6-phosphate ketol-isomerase (rxn01977), EC 5.1.3.15, 5.3.1.9
   D-glucose-6-phosphate ⇌ beta-D-Glucose 6-phosphate  (cytosol)

7. beta-D-Glucose 6-phosphate ketol-isomerase (rxn02380), EC 5.3.1.9
   beta-D-Glucose 6-phosphate ⇌ D-fructose-6-phosphate  (cytosol)

8. D-Glyceraldehyde-3-phosphate ketol-isomerase (rxn00747), EC 5.3.1.1
   Glyceraldehyde3-phosphate ⇌ Glycerone-phosphate  (cytosol)

9. D-Glyceraldehyde-3-phosphate:NAD+ oxidoreductase(phosphorylating) (rxn00781), EC 1.2.1.12, 1.2.1.13, 1.2.1.59
   NAD + Phosphate + Glyceraldehyde3-phosphate ⇌ NADH + 1,3-Bisphospho-D-glycerate  (cytosol)

10. ATP:3-phospho-D-glycerate 1-phosphotransferase (rxn01100), EC 2.7.2.3
   ADP + 1,3-Bisphospho-D-glycerate → ATP + H+ + 3-Phosphoglycerate  (cytosol)

11. 2-Phospho-D-glycerate 2,3-phosphomutase (rxn01106), EC 5.4.2.1, 5.4.2.4
   2-Phospho-D-glycerate ⇌ 3-Phosphoglycerate  (cytosol)

12. alpha-D-Glucose 1-epimerase (rxn01171), EC 5.1.3.3
   D-Glucose ⇌ beta-D-Glucose  (cytosol)

13. ATP:D-glucose 6-phosphotransferase (rxn01169), EC 2.7.1.1, 2.7.1.2
   ATP + beta-D-Glucose → ADP + beta-D-Glucose 6-phosphate  (cytosol)

14. Protein-N(pai)-phosphohistidine:sugar N(pai)-phosphotransferase (rxn06231), EC 2.7.1.69
   D-Glucose + H+ + Protein N-pros-phosphohistidine → D-glucose-6-phosphate + Protein histidine  (cytosol)

15. Protein-N(pai)-phosphohistidine:sugar N(pai)-phosphotransferase (rxn06678), EC 2.7.1.69
   H+ + Salicin + Protein N-pros-phosphohistidine → Salicin-6P + Protein histidine  (cytosol)

16. Protein-N(pai)-phosphohistidine:sugar N(pai)-phosphotransferase (rxn06860), EC 2.7.1.69
   H+ + Ursin + Protein N-pros-phosphohistidine → Arbutin-6P + Protein histidine  (cytosol)

17. pyruvate:ferredoxin 2-oxidoreductase (CoA-acetylating) (rxn13974), EC 1.2.7.1
   CoA + Pyruvate + 2 Oxidizedferredoxin → CO2 + Acetyl-CoA + 2 H+ + 2 Reducedferredoxin  (cytosol)

18. acetyl-CoA:enzyme N6-(dihydrolipoyl)lysine S-acetyltransferase (rxn01871), EC 2.3.1.12
   Acetyl-CoA + Dihydrolipoamide ⇌ CoA + S-Acetyldihydrolipoamide  (cytosol)